Organism: Fragaria vesca
Source: MapMan bin assignment (PLAZA 5.0)

Genes assigned to this bin (1):
- FvH4_3g02040

MapMan bin: Carbohydrate metabolism > starch metabolism > biosynthesis > starch synthase activities > starch synthase (SSIII)
Identifier: 3.2.2.4.3
Parent bin: Carbohydrate metabolism > starch metabolism > biosynthesis > starch synthase activities
